Longevity regulating pathway - multiple species - Rousettus aegyptiacus (Egyptian rousette)
KEGG pathway ray04213
Organism: Rousettus aegyptiacus (Egyptian rousette) (Eukaryotes > Animals > Mammals > Chiroptera)
Genes are placed on KEGG's reference pathway by orthology. The organism may not use every step.
Class: Organismal Systems > Aging

Interactions and regulation (reference wiring, genes placed by orthology)
  Key: -> activation, -| inhibition, => induced expression, =| repressed expression, --- binding, -+- dissociation, ..> indirect effect, -/- lost interaction, ... state change.
  INS -> INSR
  INSR -> IRS1/IRS2/IRS4
  IRS1/IRS2/IRS4 -> PIK3CB group (PIK3CB, PIK3CA, PIK3CD, PIK3R1, PIK3R2, 107517899 [PIK3R1_2_3])
  PIK3CB group -> Phosphatidylinositol-3,4,5-trisphosphate
  Phosphatidylinositol-3,4,5-trisphosphate -> AKT1/AKT3/AKT2
  AKT1/AKT3/AKT2 -> ADCY1 group (ADCY1, ADCY2, ADCY3, ADCY4, ADCY5, ADCY6, ADCY7, ADCY8, ADCY9)
  AKT1/AKT3/AKT2 -| FOXO1/FOXO3 (phosphorylation)
  AKT1/AKT3/AKT2 -> MTOR/RPTOR/AKT1S1 (phosphorylation)
  AKT1/AKT3/AKT2 -> PRKAA1 group (PRKAA1, PRKAA2, PRKAB2, PRKAB1, PRKAG1, PRKAG3, PRKAG2) (indirect effect)
  ADCY1 group -> 3',5'-Cyclic AMP
  3',5'-Cyclic AMP -> PRKACB/PRKACA
  PRKACB/PRKACA -| FOXO1/FOXO3 (phosphorylation)
  FOXO1/FOXO3 => SOD2; CAT; ATG5
  PRKAA1 group -| MTOR/RPTOR/AKT1S1
  MTOR/RPTOR/AKT1S1 -> RPS6KB2/RPS6KB1 (phosphorylation)
  IGF1 -> IGF1R
  IGF1R -> HRAS/KRAS/NRAS
  HRAS/KRAS/NRAS -> PIK3CB group
  INS/IGF1 -> IGF1R
  IGF1R -> IRS1; PIK3CB group
  IRS1 -> PIK3CB group
  AKT1/AKT3/AKT2 -| FOXO3 (phosphorylation)
  AKT1/AKT3/AKT2 -> MTOR/RPTOR (phosphorylation)
  FOXO3 => SOD2/SOD1; HSPA1A group (HSPA1A, HSPA8, HSPA2, CRYAB, 107498470 [HSPA1_6_8], 107498471 [HSPA1_6_8])
  MTOR/RPTOR -> RPS6KB2/RPS6KB1 (phosphorylation)
  MTOR/RPTOR -| EIF4EBP2
  EIF4EBP2 => SOD2/SOD1; HSPA1A group
  SIRT1 -> FOXO1/FOXO3
  PRKAA1 group -| MTOR/RPTOR
  HDAC2/HDAC1 -| SIRT1 (indirect effect)
  INSR -> IRS1; PIK3CB/PIK3CA/PIK3CD
  IRS1 -> PIK3CB/PIK3CA/PIK3CD
  PIK3CB/PIK3CA/PIK3CD -> Phosphatidylinositol-3,4,5-trisphosphate
  RPS6KB2/RPS6KB1 -| FOXA2
  FOXA2 => SOD2; CAT
  FOXO3 => SOD2; CAT
  SIRT1 -> FOXO3

Genes
  PIK3CB (107513958): phosphatidylinositol 4,5-bisphosphate 3-kinase catalytic subunit beta isoform isoform X1 [K00922; EC 2.7.1.153]
  PIK3CA (107517828): phosphatidylinositol 4,5-bisphosphate 3-kinase catalytic subunit alpha isoform [K00922; EC 2.7.1.153]
  PIK3CD (107520152): phosphatidylinositol 4,5-bisphosphate 3-kinase catalytic subunit delta isoform isoform X1 [K00922; EC 2.7.1.153]
  PIK3R1 (107498704): phosphatidylinositol 3-kinase regulatory subunit alpha isoform X1 [K02649]
  107517899: phosphoinositide-3-kinase regulatory subunit alpha/beta/delta [K02649]
  PIK3R2 (107521668): phosphatidylinositol 3-kinase regulatory subunit beta isoform X1 [K02649]
  HRAS (107507127): GTPase HRas isoform X1 [K02833]
  HSPA1A (107498469): heat shock 70 kDa protein 1A [K03283]
  107498470: LOW QUALITY PROTEIN: heat shock 70 kDa protein 1-like [K03283]
  107498471: heat shock 70 kDa protein 1-like isoform X1 [K03283]
  HSPA8 (107503644): heat shock cognate 71 kDa protein [K03283]
  HSPA2 (107509320): heat shock-related 70 kDa protein 2 [K03283]
  CLPB (107517368): ATP-dependent Clp protease ATP-binding subunit ClpB [K03695]
  CAT (107504104): catalase [K03781; EC 1.11.1.6]
  PRKACB (107511590): cAMP-dependent protein kinase catalytic subunit beta isoform X1 [K04345; EC 2.7.11.11]
  PRKACA (107519437): cAMP-dependent protein kinase catalytic subunit alpha [K04345; EC 2.7.11.11]
  AKT1 (107498395): RAC-alpha serine/threonine-protein kinase [K04456; EC 2.7.11.1]
  AKT3 (107513978): RAC-gamma serine/threonine-protein kinase isoform X1 [K04456; EC 2.7.11.1]
  AKT2 (107521783): RAC-beta serine/threonine-protein kinase isoform X1 [K04456; EC 2.7.11.1]
  INS (107513269): insulin isoform X1 [K04526]
  INSR (107519908): insulin receptor isoform X1 [K04527; EC 2.7.10.1]
  SOD2 (107514727): superoxide dismutase [Mn], mitochondrial [K04564; EC 1.15.1.1]
  SOD1 (107519576): superoxide dismutase [Cu-Zn] [K04565; EC 1.15.1.1]
  RPS6KB2 (107503682): ribosomal protein S6 kinase beta-2 isoform X1 [K04688; EC 2.7.11.1]
  RPS6KB1 (107510136): ribosomal protein S6 kinase beta-1 isoform X1 [K04688; EC 2.7.11.1]
  IGF1R (107509347): insulin-like growth factor 1 receptor isoform X1 [K05087; EC 2.7.10.1]
  IGF1 (107501166): insulin-like growth factor I isoform X1 [K05459]
  HDAC2 (107506299): histone deacetylase 2 [K06067; EC 3.5.1.98]
  HDAC1 (107513591): histone deacetylase 1 isoform X1 [K06067; EC 3.5.1.98]
  IRS2 (107511114): insulin receptor substrate 2 isoform X1 [K07187]
  PRKAA1 (107512438): 5'-AMP-activated protein kinase catalytic subunit alpha-1 isoform X1 [K07198; EC 2.7.11.31]
  PRKAA2 (107518350): 5'-AMP-activated protein kinase catalytic subunit alpha-2 isoform X1 [K07198; EC 2.7.11.31]
  PRKAB2 (107500976): 5'-AMP-activated protein kinase subunit beta-2 isoform X1 [K07199]
  PRKAB1 (107513175): 5'-AMP-activated protein kinase subunit beta-1 [K07199]
  PRKAG1 (107514235): 5'-AMP-activated protein kinase subunit gamma-1 isoform X1 [K07200]
  PRKAG3 (107516736): 5'-AMP-activated protein kinase subunit gamma-3 isoform X4 [K07200]
  PRKAG2 (107520302): 5'-AMP-activated protein kinase subunit gamma-2 isoform X1 [K07200]
  FOXO1 (107497776): forkhead box protein O1 [K07201]
  MTOR (107513109): serine/threonine-protein kinase mTOR isoform X2 [K07203; EC 2.7.11.1]
  RPTOR (107510093): regulatory-associated protein of mTOR isoform X1 [K07204]
  KRAS (107497434): GTPase KRas isoform X1 [K07827]
  NRAS (107499847): LOW QUALITY PROTEIN: GTPase NRas [K07828]
  FOXA2 (107516390): hepatocyte nuclear factor 3-beta isoform X1 [K08035]
  ADCY1 (107512406): adenylate cyclase type 1 isoform X1 [K08041; EC 4.6.1.1]
  ADCY2 (107502700): adenylate cyclase type 2 [K08042; EC 4.6.1.1]
  ADCY3 (107498506): adenylate cyclase type 3 isoform X2 [K08043; EC 4.6.1.1]
  ADCY4 (107498014): adenylate cyclase type 4 isoform X7 [K08044; EC 4.6.1.1]
  ADCY5 (107518038): adenylate cyclase type 5 isoform X1 [K08045; EC 4.6.1.1]
  ADCY6 (107514224): adenylate cyclase type 6 isoform X1 [K08046; EC 4.6.1.1]
  ADCY7 (107512248): adenylate cyclase type 7 isoform X1 [K08047; EC 4.6.1.1]
  ADCY8 (107497689): adenylate cyclase type 8 isoform X1 [K08048; EC 4.6.1.1]
  ADCY9 (107521680): adenylate cyclase type 9 [K08049; EC 4.6.1.1]
  ATG5 (107516215): autophagy protein 5 [K08339]
  FOXO3 (107518480): forkhead box protein O3 [K09408]
  CRYAB (107512973): alpha-crystallin B chain [K09542]
  SIRT1 (107501303): NAD-dependent protein deacetylase sirtuin-1 isoform X1 [K11411; EC 2.3.1.286]
  IRS1 (107497246): insulin receptor substrate 1 [K16172]
  AKT1S1 (107498836): proline-rich AKT1 substrate 1 isoform X3 [K16184]
  IRS4 (107506967): insulin receptor substrate 4 [K17446]
  EIF4EBP2 (107498218): eukaryotic translation initiation factor 4E-binding protein 2 [K18644]
